L-leucine degradation in Phycomyces blakesleeanus NRRL 1555(-)

Class: Amino-acid degradation. Proteins placed by automatic annotation (unreviewed entries).

Sub-pathway: (S)-3-hydroxy-3-methylglutaryl-CoA from 3-isovaleryl-CoA
Step 2 of 3: methylcrotonoyl-CoA carboxylase (EC 6.4.1.4). Genes: PHYBLDRAFT_177279 (A0A162PXT1), PHYBLDRAFT_127477 (A0A167KQS8)
  3-methylbut-2-enoyl-CoA + hydrogencarbonate + ATP = 3-methyl-(2E)-glutaconyl-CoA + ADP + phosphate + H(+) [RHEA:13589]
